# map04900 - Ustilaginoidea virens
KEGG pathway uvi04900
Organism: Ustilaginoidea virens (Eukaryotes > Fungi > Ascomycetes > Sordariomycetes)
Genes are placed on KEGG's reference pathway by orthology. The organism may not use every step.
Only part of this genome's gene assignments is listed here.

## Genes
* UV8b_05770 (66066547): lysosomal acid lipase/cholesteryl ester hydrolase [K01052; EC 3.1.1.13]
* UV8b_06368 (66067145): acylglycerol lipase [K01054; EC 3.1.1.23]
* UV8b_06972 (66067749): GTP cyclohydrolase IA [K01495; EC 3.5.4.16]
* UV8b_04917 (66065695): aromatic-L-amino-acid/L-tryptophan decarboxylase [K01593; EC 4.1.1.28, 4.1.1.105]
* UV8b_02720 (66063498): glycogen synthase kinase 3 beta [K03083; EC 2.7.11.26]
* UV8b_05719 (66066496): heat shock 70kDa protein 1/6/8 [K03283]
* UV8b_08266 (66069043): heat shock 70kDa protein 1/6/8 [K03283]
* UV8b_03045 (66063823): mitogen-activated protein kinase 1/3 [K04371; EC 2.7.11.24]
* UV8b_06997 (66067774): transcription factor AP-1 [K04448]
* UV8b_07865 (66068642): guanine nucleotide-binding protein G(I)/G(S)/G(T) subunit beta-1 [K04536]
* UV8b_04239 (66065017): guanine nucleotide-binding protein G(i) subunit alpha [K04630]
* UV8b_06528 (66067305): guanine nucleotide-binding protein G(i) subunit alpha [K04630]
* UV8b_01162 (66061940): histone deacetylase 1/2 [K06067; EC 3.5.1.98]
* UV8b_00876 (66061654): serine/threonine-protein kinase mTOR [K07203; EC 2.7.11.1]
* UV8b_05383 (66066160): tubulin beta [K07375]
* UV8b_05680 (66066457): tubulin beta [K07375]
* UV8b_02655 (66063433): mediator of RNA polymerase II transcription subunit 14 [K15156]
